# Solute transport > channels > MMgT-type magnesium cation transporter

Organism: Arabidopsis thaliana
Source: MapMan bin assignment (Mercator4 X4, Ensembl Plants 39)

Genes assigned to this bin (1):
- AT5G03345 (membrane magnesium transporter-like protein)

Identifier: 24.3.13
Parent bin: Solute transport > channels
